Urate degradation in Paracoccus sphaerophysae

Class: Purine metabolism. Proteins placed by automatic annotation (unreviewed entries).

Other members. Genes: IC63_16610 (A0A099EUD5)
